Organism: Kalanchoe fedtschenkoi. Proteins placed by automatic annotation (unreviewed entries).

Member: gluconokinase (EC 2.7.1.12). Genes: Kaladp1324s0038.v1.1 (A0A7N0VNN2), Kaladp0418s0020.v1.1 (A0A7N1A5Y9)
  D-gluconate + ATP = 6-phospho-D-gluconate + ADP + H(+) [RHEA:19433]

Pathway: D-gluconate degradation (carbohydrate acid metabolism) in Kalanchoe fedtschenkoi.
